One subsystem of 335286.3 (emmamglass/ProbioticsAndWomensHealth), a genome-scale metabolic model of Brucella oryzae: 3 reactions and 22 genes.
The model file names no subsystems; reactions are grouped by the subsystem or pathway that their identifiers have in BiGG, VMH, KEGG or MetaCyc, so a group may be only a fragment of its pathway.
Gene identifiers with a prefix, such as oan:Oant_3448, appear to be sequence matches in KEGG and can belong to other species.

1. rxn07573, EC 1.1.1.-
   3-Oxostearoyl-CoA + NADPH + H+ <-> 3-Hydroxystearoyl-CoA + NADP  (cytosol)
   Genes: oan:Oant_3448 or sti:Sthe_3439 or bpar:BN117_0330 or lpav:PLANPX_3742 or oan:Oant_3955 or bme:BMEI0032 or dwd:DSCW_59060 or rmr:Rmar_2450 or och:CES85_4630 or oan:Oant_2101 or sphq:BWQ93_06995 or coh:EAV92_18340 or bvo:Pan97_12380 or oan:Oant_1287 or tti:THITH_04725 or lagg:B0E33_08345 or sti:Sthe_2845 or dwd:DSCW_59070 or oan:Oant_0571 or bsi:BS1330_I2037 or oan:Oant_2226

2. rxn07725, EC 4.2.1.-
   (6Z,9Z,12Z,15Z,18Z,21Z)-3-Hydroxytetracosahexa-6,9,12,15,18,21- enoyl-CoA <-> (2E,6Z,9Z,12Z,15Z,18Z,21Z)-Tetracosahepta-2,6,9,12,15,18,21-enoyl- CoA + H2O  (cytosol)
   Genes: oan:Oant_4031

3. rxn07741, EC 4.2.1.-
   (6Z,9Z,12Z,15Z,18Z)-3-Hydroxytetracosapenta-6,9,12,15,18-enoyl-CoA <-> (2E,6Z,9Z,12Z,15Z,18Z)-Tetracosahexa-2,6,9,12,15,18-enoyl-CoA + H2O  (cytosol)
   Genes: oan:Oant_4031

Genes: oan:Oant_3448, sti:Sthe_3439, bpar:BN117_0330, lpav:PLANPX_3742, oan:Oant_3955, bme:BMEI0032, dwd:DSCW_59060, rmr:Rmar_2450, och:CES85_4630, oan:Oant_2101, sphq:BWQ93_06995, coh:EAV92_18340, bvo:Pan97_12380, oan:Oant_1287, tti:THITH_04725, lagg:B0E33_08345, sti:Sthe_2845, dwd:DSCW_59070, oan:Oant_0571, bsi:BS1330_I2037, oan:Oant_2226, oan:Oant_4031

Subsystem: Biosynthesis of unsaturated fatty acids